Organism: Cyprinus carpio carpio. Proteins placed by automatic annotation (unreviewed entries).

Member: prostaglandin-E synthase (EC 5.3.99.3). Genes: ENSCCRG00000036747.2 (A0A8C1C2T6)
  prostaglandin H2 = prostaglandin E2 [RHEA:12893]
  prostaglandin H2 = (12S)-hydroxy-(5Z,8E,10E)-heptadecatrienoate + malonaldehyde [RHEA:48644]
Member. Genes: ENSCCRG00000032335.2 (A0A8C1CP64)
  (9Z,12Z)-octadecadienoate + AH2 + O2 = (9R)-hydroxy-(10E,12Z)-octadecadienoate + A + H2O [RHEA:75447]
  (9Z,12Z)-octadecadienoate + AH2 + O2 = (9S)-hydroxy-(10E,12Z)-octadecadienoate + A + H2O [RHEA:75459]
  (9Z,12Z)-octadecadienoate + AH2 + O2 = (13S)-hydroxy-(9Z,11E)-octadecadienoate + A + H2O [RHEA:75451]
  (9Z,12Z)-octadecadienoate + AH2 + O2 = (13R)-hydroxy-(9Z,11E)-octadecadienoate + A + H2O [RHEA:75455]
Member. Genes: ENSCCRG00000024657.2 (A0A8C1CPC3), ENSCCRG00000029174.2 (A0A8C1CZF8), ENSCCRG00000032335.2 (A0A8C1DBL4)
  (9Z,12Z)-octadecadienoate + AH2 + O2 = (13S)-hydroxy-(9Z,11E)-octadecadienoate + A + H2O [RHEA:75451]
  (9Z,12Z)-octadecadienoate + AH2 + O2 = (13R)-hydroxy-(9Z,11E)-octadecadienoate + A + H2O [RHEA:75455]
  (9Z,12Z)-octadecadienoate + AH2 + O2 = (9R)-hydroxy-(10E,12Z)-octadecadienoate + A + H2O [RHEA:75447]
  (9Z,12Z)-octadecadienoate + AH2 + O2 = (9S)-hydroxy-(10E,12Z)-octadecadienoate + A + H2O [RHEA:75459]
Member. Genes: ENSCCRG00000024657.2 (A0A8C1CIM8), ENSCCRG00000029174.2 (A0A8C1HJF7)
  (9Z,12Z)-octadecadienoate + AH2 + O2 = (13S)-hydroxy-(9Z,11E)-octadecadienoate + A + H2O [RHEA:75451]
  (9Z,12Z)-octadecadienoate + AH2 + O2 = (13R)-hydroxy-(9Z,11E)-octadecadienoate + A + H2O [RHEA:75455]
  (9Z,12Z)-octadecadienoate + AH2 + O2 = (9S)-hydroxy-(10E,12Z)-octadecadienoate + A + H2O [RHEA:75459]
  (9Z,12Z)-octadecadienoate + AH2 + O2 = (9R)-hydroxy-(10E,12Z)-octadecadienoate + A + H2O [RHEA:75447]
Member. Genes: ENSCCRG00000024657.2 (A0A8C1CNI7), ENSCCRG00000047699.2 (A0A8C1F632)
  (9Z,12Z)-octadecadienoate + AH2 + O2 = (9S)-hydroxy-(10E,12Z)-octadecadienoate + A + H2O [RHEA:75459]
  (9Z,12Z)-octadecadienoate + AH2 + O2 = (9R)-hydroxy-(10E,12Z)-octadecadienoate + A + H2O [RHEA:75447]
  (9Z,12Z)-octadecadienoate + AH2 + O2 = (13S)-hydroxy-(9Z,11E)-octadecadienoate + A + H2O [RHEA:75451]
  (9Z,12Z)-octadecadienoate + AH2 + O2 = (13R)-hydroxy-(9Z,11E)-octadecadienoate + A + H2O [RHEA:75455]
Member. Genes: ENSCCRG00000024657.2 (A0A9R1SH82)
  (9Z,12Z)-octadecadienoate + AH2 + O2 = (9S)-hydroxy-(10E,12Z)-octadecadienoate + A + H2O [RHEA:75459]
  (9Z,12Z)-octadecadienoate + AH2 + O2 = (13S)-hydroxy-(9Z,11E)-octadecadienoate + A + H2O [RHEA:75451]
  (9Z,12Z)-octadecadienoate + AH2 + O2 = (13R)-hydroxy-(9Z,11E)-octadecadienoate + A + H2O [RHEA:75455]
  (9Z,12Z)-octadecadienoate + AH2 + O2 = (9R)-hydroxy-(10E,12Z)-octadecadienoate + A + H2O [RHEA:75447]
Other members. Genes: ENSCCRG00000021929.2 (A0A8C1DWW7), ENSCCRG00000045662.2 (A0A8C1EWP4)

Pathway: prostaglandin biosynthesis (lipid metabolism) in Cyprinus carpio carpio.
